Pathway: Valine, leucine and isoleucine biosynthesis - Corynebacterium wankanglinii
KEGG pathway cwk00290
Organism: Corynebacterium wankanglinii (Prokaryotes > Bacteria > Actinomycetota > Corynebacterium)
Genes are placed on KEGG's reference pathway by orthology. The organism may not use every step.
Class: Metabolism > Amino acid metabolism

[Leucine biosynthesis, 2-oxoisovalerate => 2-oxoisocaproate (module M00432, complete in this genome)]
1) 3-Methyl-2-oxobutanoic acid + Acetyl-CoA => alpha-Isopropylmalate. alpha-Isopropylmalate + CoA <=> Acetyl-CoA + 3-Methyl-2-oxobutanoic acid + H2O (R01213, EC 2.3.3.13). Catalysed by 2-isopropylmalate synthase: leuA (IA203_01340).
2) alpha-Isopropylmalate <=> (2R,3S)-3-Isopropylmalate. alpha-Isopropylmalate <=> 2-Isopropylmaleate + H2O (R03968, EC 4.2.1.33). Catalysed by 3-isopropylmalate/(R)-2-methylmalate dehydratase large subunit: leuC (IA203_05865); 3-isopropylmalate/(R)-2-methylmalate dehydratase small subunit: leuD (IA203_05870). Then: (2R,3S)-3-Isopropylmalate <=> 2-Isopropylmaleate + H2O (R04001, EC 4.2.1.33). Catalysed by 3-isopropylmalate/(R)-2-methylmalate dehydratase large subunit: leuC; 3-isopropylmalate/(R)-2-methylmalate dehydratase small subunit: leuD.
3) (2R,3S)-3-Isopropylmalate => 4-Methyl-2-oxopentanoate. (2R,3S)-3-Isopropylmalate + NAD+ <=> (2S)-2-Isopropyl-3-oxosuccinate + NADH + H+ (R04426, EC 1.1.1.85). Catalysed by 3-isopropylmalate dehydrogenase: IA203_05740. Then: 4-Methyl-2-oxopentanoate + CO2 <=> (2S)-2-Isopropyl-3-oxosuccinate (R01652). Non-enzymatic.

[Valine/isoleucine biosynthesis, pyruvate => valine / 2-oxobutanoate => isoleucine (module M00019, partly present)]
1) Pyruvate => (S)-2-Acetolactate. (S)-2-Acetolactate + CO2 <=> 2 Pyruvate (R00226, EC 2.2.1.6). Catalysed by acetolactate synthase I/II/III large subunit: IA203_05700; acetolactate synthase I/III small subunit: ilvN (IA203_05705).
2) (S)-2-Acetolactate <=> 3-Hydroxy-3-methyl-2-oxobutanoic acid (R05071, EC 1.1.1.86). Catalysed by ketol-acid reductoisomerase: ilvC (IA203_05710).
3) 3-Hydroxy-3-methyl-2-oxobutanoic acid <=> (R)-2,3-Dihydroxy-3-methylbutanoate. (R)-2,3-Dihydroxy-3-methylbutanoate + NADP+ <=> 3-Hydroxy-3-methyl-2-oxobutanoic acid + NADPH + H+ (R04440, EC 1.1.1.86). Catalysed by ketol-acid reductoisomerase: ilvC.
- Alternative to steps 2-3: (S)-2-Acetolactate => (R)-2,3-Dihydroxy-3-methylbutanoate. (R)-2,3-Dihydroxy-3-methylbutanoate + NADP+ <=> (S)-2-Acetolactate + NADPH + H+ (R04439, EC 1.1.1.86). Catalysed by ketol-acid reductoisomerase: ilvC.
4) (R)-2,3-Dihydroxy-3-methylbutanoate => 3-Methyl-2-oxobutanoic acid. Reaction R04441. No gene is listed for this step.
5) 3-Methyl-2-oxobutanoic acid => L-Valine. Reaction R01214. No gene is listed for this step.
6) New starting compound: 2-Oxobutanoate => (S)-2-Aceto-2-hydroxybutanoate. Pyruvate + 2-Oxobutanoate <=> (S)-2-Aceto-2-hydroxybutanoate + CO2 (R08648, EC 2.2.1.6). Catalysed by acetolactate synthase I/II/III large subunit: IA203_05700; acetolactate synthase I/III small subunit: ilvN.
7) (S)-2-Aceto-2-hydroxybutanoate <=> (R)-3-Hydroxy-3-methyl-2-oxopentanoate (R05069, EC 1.1.1.86). Catalysed by ketol-acid reductoisomerase: ilvC.
8) (R)-3-Hydroxy-3-methyl-2-oxopentanoate <=> (R)-2,3-Dihydroxy-3-methylpentanoate. (R)-2,3-Dihydroxy-3-methylpentanoate + NADP+ <=> (R)-3-Hydroxy-3-methyl-2-oxopentanoate + NADPH + H+ (R05068, EC 1.1.1.86). Catalysed by ketol-acid reductoisomerase: ilvC.
9) (R)-2,3-Dihydroxy-3-methylpentanoate => (S)-3-Methyl-2-oxopentanoic acid. Reaction R05070. No gene is listed for this step.
10) (S)-3-Methyl-2-oxopentanoic acid => L-Isoleucine. Reaction R02199. No gene is listed for this step.

[Isoleucine biosynthesis, pyruvate => 2-oxobutanoate (module M00535, partly present)]
1) Pyruvate => (R)-2-Methylmalate. Reaction R07399. No gene is listed for this step.
2) (R)-2-Methylmalate => 2-Methylmaleate. (R)-2-Methylmalate <=> 2-Methylmaleate + H2O (R03896, EC 4.2.1.35). Catalysed by 3-isopropylmalate/(R)-2-methylmalate dehydratase large subunit: leuC; 3-isopropylmalate/(R)-2-methylmalate dehydratase small subunit: leuD.
3) 2-Methylmaleate => D-erythro-3-Methylmalate. 2-Methylmaleate + H2O <=> D-erythro-3-Methylmalate (R03898, EC 4.2.1.35). Catalysed by 3-isopropylmalate/(R)-2-methylmalate dehydratase large subunit: leuC; 3-isopropylmalate/(R)-2-methylmalate dehydratase small subunit: leuD.
4) D-erythro-3-Methylmalate => 2-Oxobutanoate. 2-Oxobutanoate + CO2 + NADH + H+ <=> D-erythro-3-Methylmalate + NAD+ (R00994, EC 1.1.1.85). Catalysed by 3-isopropylmalate dehydrogenase: IA203_05740.

[Modules complete in this genome]
- Leucine biosynthesis, 2-oxoisovalerate => 2-oxoisocaproate (M00432)
